EMBL GEMs Paracoccus solventivorans DSM 6637: Glutamate metabolism
Organism: Paracoccus solventivorans DSM 6637
4 reactions and 7 genes.
The model file names no subsystems; reactions are grouped by the subsystem or pathway that their identifiers have in BiGG, VMH, KEGG or MetaCyc, so a group may be only a fragment of its pathway.

- ATP + L-Glutamate + Ammonium → ADP + L-Glutamine + H+ + Phosphate in the cytosol. Glutamine synthetase (EC 6.3.1.2), encoded by WP_073061006.1 or WP_073062941.1 or WP_073065879.1.
- 2-Oxoglutarate + L-Glutamine + H+ + NADPH → 2 L-Glutamate + NADP+ in the cytosol. Glutamate synthase (NADPH) (EC 1.4.1.13), encoded by WP_073060745.1 and WP_073060746.1.
- L-Glutamate + H2O + NAD+ → 2-Oxoglutarate + H+ + NADH + Ammonium in the cytosol. Glutamate dehydrogenase  NAD (EC 1.4.1.4), encoded by WP_073066016.1.
- L-Glutamate + H2O + NADP+ ⇌ 2-Oxoglutarate + H+ + NADPH + Ammonium in the cytosol. Glutamate dehydrogenase (NADP) (EC 1.4.1.4), encoded by WP_073068032.1.